L-threonine degradation via oxydo-reductase pathway in Castellaniella defragrans 65Phen

Class: Amino-acid degradation. Proteins placed by automatic annotation (unreviewed entries).

Sub-pathway: glycine from L-threonine
Step 1 of 2: L-threonine 3-dehydrogenase (EC 1.1.1.103). Genes: tdh (BN940_03076, W8X8H6)
  L-threonine + NAD(+) = (2S)-2-amino-3-oxobutanoate + NADH + H(+) [RHEA:13161]
Step 2 of 2: glycine C-acetyltransferase (EC 2.3.1.29). Genes: kbl (BN940_03071, W8WU67)
  glycine + acetyl-CoA = (2S)-2-amino-3-oxobutanoate + CoA [RHEA:20736]
